Organism: Eucalyptus grandis
Source: MapMan bin assignment (MapMan 3, Phytozome 201)

Genes assigned to this bin (15):
EUGRSUZ_C02845 EUGRSUZ_E01705 EUGRSUZ_L02133 LOC104419978 LOC104421130 LOC104421303 LOC104430345 LOC104437723 LOC104439895 LOC104444487 LOC104449901 LOC104450378 XM_030633777.1 XM_030633819.1 XM_030635490.1

MapMan bin: PS > lightreaction > other electron carrier (ox/red) > ferredoxin
Identifier: 1.1.5.2
Parent bin: PS > lightreaction > other electron carrier (ox/red)
